Cobalamin transport and metabolism - Saccharothrix syringae
KEGG pathway ssyi04980
Organism: Saccharothrix syringae (Prokaryotes > Bacteria > Actinomycetota > Saccharothrix)
The steps and any description are KEGG's general ones. This genome's genes are matched to them by orthology.
Class: Organismal Systems > Digestive system

Interactions and regulation (reference wiring, genes placed by orthology)
  EKG83_40975 [MMAB] activates Cob(II)alamin by binding.
  Cobamide coenzyme activates EKG83_42810 [MUT].
  Cobamide coenzyme binds meaB.
  meaB binds EKG83_42810 [MUT].

Genes
  EKG83_40975: cob(I)yrinic acid a,c-diamide adenosyltransferase [K00798; EC 2.5.1.17]
  meaB (EKG83_40820): methylmalonyl Co-A mutase-associated GTPase MeaB [K07588; EC 3.6.5.-]
  meaB (EKG83_42800): methylmalonyl Co-A mutase-associated GTPase MeaB [K07588; EC 3.6.5.-]
  EKG83_42810: methylmalonyl-CoA mutase [K01847; EC 5.4.99.2]
  EKG83_12470: methionine synthase [K00548; EC 2.1.1.13]
